Aromatic Compound degradation in Sphingobium czechense LL01
Subsystem of EMBL GEMs Sphingobium czechense LL01, a genome-scale metabolic model of Sphingobium czechense LL01. It holds 9 reactions and 3 genes.
The model file names no subsystems; reactions are grouped by the subsystem or pathway that their identifiers have in BiGG, VMH, KEGG or MetaCyc, so a group may be only a fragment of its pathway.

- Nicotinamide adenine dinucleotide + 3-Hydroxypimelyl-CoA <=> H+ + Nicotinamide adenine dinucleotide - reduced + 3-Oxopimeloyl-CoA in the cytosol. 3-hydroxypimeloyl-CoA dehydrogenase (EC 1.1.1.35), encoded by WP_066607010.1.
- Coenzyme A + 3-Oxopimeloyl-CoA <=> Acetyl-CoA + 5 H+ + Glutaryl-CoA in the cytosol. Oxopimelylcoa:glutarylcoa acyltransferase (EC 2.3.1.16), encoded by WP_066599264.1.
- Coenzyme A + 4 H+ + O-Succinylbenzoyl-CoA <=> Succinyl-CoA + Benzoyl-CoA in the cytosol. Benzoylsuccinyl-CoA thiolase, no gene assigned.
- 6 H+ [periplasm] + Benzoyl-CoA [cytosol] + Ferredoxin (reduced form 4:2) [cytosol] <=> 4 H+ [cytosol] + Cyclohexa-1,5-dienecarbonyl-CoA [cytosol] + Ferredoxin (oxidized form 4:2) [cytosol]. BenzoylCoA reductase (Ech associated, periplasm) 6 protons, no gene assigned.
- H2O + Cyclohexa-1,5-dienecarbonyl-CoA <=> 6-Hydroxycyclohex-1-ene-1-carboxyl-CoA in the cytosol. Cyclohexa-1,5-dienecarbonyl-CoA hydro-lyase (EC 4.2.1.100), no gene assigned.
- Nicotinamide adenine dinucleotide + 6-Hydroxycyclohex-1-ene-1-carboxyl-CoA <=> 5 H+ + Nicotinamide adenine dinucleotide - reduced + 6-oxocyclohex-1-ene-1-carboxyl-CoA in the cytosol. 6-hydroxycyclohex-1-ene-1-carbonyl CoA dehydrogenase (EC 1.1.1.368), no gene assigned.
- Nicotinamide adenine dinucleotide + Benzyl alcohol <=> H+ + Nicotinamide adenine dinucleotide - reduced + Benzaldehyde in the cytosol. Benzyl alcohol dehydrogenase (EC 1.1.1.90), encoded by WP_066602472.1.
- H2O + Nicotinamide adenine dinucleotide + Benzaldehyde => 2 H+ + Nicotinamide adenine dinucleotide - reduced + Benzoate in the cytosol. Benzaldehyde dehydrogenase (EC 1.2.1.29), no gene assigned.
- 3-Hydroxypimelyl-CoA => 4 H+ + 2 H2O + 6-oxocyclohex-1-ene-1-carboxyl-CoA in the cytosol. 6-oxo-cyclohex-1-ene-carbonyl-CoA hydrolase (EC 3.7.1.21), no gene assigned.

Genes: WP_066607010.1, WP_066602472.1, WP_066599264.1